Lanosterol biosynthesis in Aphanomyces invadans

Class: Terpene metabolism. Proteins placed by automatic annotation (unreviewed entries).

Sub-pathway: lanosterol from farnesyl diphosphate
Step 1 of 3: squalene synthase (EC 2.5.1.21). Genes: DYB32_001873 (A0A3R7D6A8)
  2 (2E,6E)-farnesyl diphosphate + NADH + H(+) = squalene + 2 diphosphate + NAD(+) [RHEA:32299]
  2 (2E,6E)-farnesyl diphosphate + NADPH + H(+) = squalene + 2 diphosphate + NADP(+) [RHEA:32295]
